Organism: Candidatus Venteria ishoeyi. Proteins placed by automatic annotation (unreviewed entries).

Member: ribonucleoside-diphosphate reductase (EC 1.17.4.1). Genes: nrdA (MBHS_00233, A0A1H6F2K5), nrdB (MBHS_04771, A0A1H6FFM2)
  a 2'-deoxyribonucleoside 5'-diphosphate + [thioredoxin]-disulfide + H2O = a ribonucleoside 5'-diphosphate + [thioredoxin]-dithiol [RHEA:23252]

Pathway: DNA replication (genetic information processing) in Candidatus Venteria ishoeyi.
